Organism: Pelusios castaneus. Proteins placed by automatic annotation (unreviewed entries).

Member: NADP-retinol dehydrogenase (EC 1.1.1.300). Genes: ENSPCEG00000007264.1 (A0A8C8VI01)
  all-trans-retinol + NADP(+) = all-trans-retinal + NADPH + H(+) [RHEA:25033]

Pathway: retinol metabolism (cofactor metabolism) in Pelusios castaneus.
